# Multi-process regulation > UPR (Unfolded Protein Response) signalling > S1P/S2P-bZIP17/28 pathway

Organism: Malus domestica
Source: MapMan bin assignment (PLAZA 5.0)

Multi-process regulation > UPR (Unfolded Protein Response) signalling > S1P/S2P-bZIP17/28 pathway > transcription factor protease (S1P) (2):
MD15G1183900 MD02G1045500

Multi-process regulation > UPR (Unfolded Protein Response) signalling > S1P/S2P-bZIP17/28 pathway > transcription factor protease (S2P) (1):
- MD10G1221200

Multi-process regulation > UPR (Unfolded Protein Response) signalling > S1P/S2P-bZIP17/28 pathway > transcription factor (bZIP17/28) (1):
- MD07G1018800

Identifier: 27.11.2
Parent bin: Multi-process regulation > UPR (Unfolded Protein Response) signalling
Child terms with annotated genes: Multi-process regulation > UPR (Unfolded Protein Response) signalling > S1P/S2P-bZIP17/28 pathway > transcription factor protease (S1P) (2); Multi-process regulation > UPR (Unfolded Protein Response) signalling > S1P/S2P-bZIP17/28 pathway > transcription factor protease (S2P) (1); Multi-process regulation > UPR (Unfolded Protein Response) signalling > S1P/S2P-bZIP17/28 pathway > transcription factor (bZIP17/28) (1)
